A KEGG organism pathway
Organism: Erythrobacter neustonensis (Prokaryotes > Bacteria > Alphaproteobacteria > Erythrobacter)
The steps and any description are KEGG's general ones. This genome's genes are matched to them by orthology.

Reactions:
3-Chloro-2-methyldienelactone => 3-Chloro-2-methylmaleylacetate. 3-Chloro-2-methyldienelactone + H2O <=> 3-Chloro-2-methylmaleylacetate (R09220, EC 3.1.1.45). Catalysed by carboxymethylenebutenolidase: A9D12_03110, A9D12_04495.
2-Chloro-5-methyl-cis-dienelactone => 2-Chloro-5-methylmaleylacetate. 2-Chloro-5-methyl-cis-dienelactone + H2O <=> 2-Chloro-5-methylmaleylacetate (R09222, EC 3.1.1.45). Catalysed by carboxymethylenebutenolidase: A9D12_03110, A9D12_04495.

This pathway is Toluene degradation - Erythrobacter neustonensis.
KEGG pathway pns00623
Class: Metabolism > Xenobiotics biodegradation and metabolism
